Clusters of the STRING functional association network
Organism: Manihot esculenta
Each line gives the genes, then the name.

A0A251IXY8, A0A251JIM2, A0A251JXU8, A0A251K0Q9, A0A2C9U2I9, A0A2C9U4W3, A0A2C9UVU3, A0A2C9V970, A0A2C9V9F3, A0A2C9VK99, A0A2C9VRK1, A0A2C9WI37 -> CRA domain, and Protein FAR-RED ELONGATED HYPOCOTYL 1
A0A251IXY8, A0A251K0Q9, A0A2C9VK99, A0A2C9VRK1, A0A2C9WI37 -> CRA domain
A0A251JIM2, A0A251JXU8, A0A2C9U2I9, A0A2C9U4W3, A0A2C9V970 -> CRA domain
A0A251JGN9, A0A251KCA5, A0A251KJG5, A0A251LK10, A0A2C9U1L2, A0A2C9UEI9, A0A2C9ULU3, A0A2C9UNS5, A0A2C9UP30, A0A2C9USD1, A0A2C9UTS2, A0A2C9V0S2, A0A2C9V2M7, A0A2C9V2T7, A0A2C9V9C2, A0A2C9VB06, A0A2C9VBM6, A0A2C9VBU5, A0A2C9VCU8, A0A2C9VDA4, A0A2C9VFC0, A0A2C9VFL4, A0A2C9VMA9, A0A2C9VZM2, A0A2C9W3C0, A0A2C9W694, A0A2C9WJ51, A0A2C9WM96, A0A2C9WPW1 -> Mixed, incl. Yip1 domain, and PRA1 family protein
A0A251JGN9, A0A251KCA5, A0A251LK10, A0A2C9U1L2, A0A2C9UEI9, A0A2C9ULU3, A0A2C9UNS5, A0A2C9V0S2, A0A2C9V2T7, A0A2C9VBM6, A0A2C9VBU5, A0A2C9VCU8, A0A2C9VFC0, A0A2C9VFL4, A0A2C9VMA9, A0A2C9VZM2, A0A2C9WM96, A0A2C9WPW1 -> Mixed, incl. Yip1 domain, and Yif1 family
A0A251LK10, A0A2C9UNS5, A0A2C9V2T7, A0A2C9VBM6, A0A2C9VBU5, A0A2C9VFC0, A0A2C9VMA9 -> Yip1 domain, and Golgi apparatus membrane protein TVP23-like
A0A251JGN9, A0A251KCA5, A0A2C9ULU3, A0A2C9V0S2, A0A2C9VCU8, A0A2C9VZM2 -> Yif1 family, and Yos1-like
A0A251KJG5, A0A2C9UP30, A0A2C9USD1, A0A2C9UTS2, A0A2C9V2M7, A0A2C9VB06 -> Mixed, incl. Yos1-like, and Protein secretion
A0A251L268, A0A251LLX9, A0A2C9U7S4, A0A2C9UIV7, A0A2C9UJI2, A0A2C9ULL0, A0A2C9ULZ3, A0A2C9URX0, A0A2C9V2V4, A0A2C9V5M6, A0A2C9VBE0, A0A2C9VPT1, A0A2C9VU16, A0A2C9W4V9, A0A2C9WKV0, A0A2C9WL67 -> Mixed, incl. Rdx family, and Protein adenylyltransferase SelO
A0A251LLX9, A0A2C9U7S4, A0A2C9UIV7, A0A2C9URX0, A0A2C9V2V4, A0A2C9V5M6, A0A2C9VBE0, A0A2C9VU16, A0A2C9WKV0, A0A2C9WL67 -> Mixed, incl. Rdx family, and Protein adenylyltransferase SelO
A0A2C9UIV7, A0A2C9V2V4, A0A2C9V5M6, A0A2C9VBE0, A0A2C9WL67 -> Rdx family, and Protein adenylyltransferase SelO
A0A2C9UJI2, A0A2C9ULL0, A0A2C9ULZ3, A0A2C9VPT1, A0A2C9W4V9 -> Protein localization to cytoskeleton, and Reticulon
MANES_S027100, MANES_S027700, MANES_S030200, A0A251LJF2, A0A251LP88, A0A251LVK3, A0A2C9TZX8, A0A2C9U0N3, A0A2C9U1B4, A0A2C9U1M2, A0A2C9U1Q9, A0A2C9U4G8, A0A2C9U7J8, A0A2C9UBT4, A0A2C9UGM6, A0A2C9UHE6, A0A2C9UI25, A0A2C9UI45, A0A2C9UKF2, A0A2C9USI3, A0A2C9UW85, A0A2C9UY17, A0A2C9UZ15, A0A2C9V1E5, A0A2C9V2I4, A0A2C9V3F7, A0A2C9V477, A0A2C9V9L7, A0A2C9VC71, A0A2C9VCI0, A0A2C9VFS1, A0A2C9VJ39, A0A2C9VQA5, A0A2C9VYG8, A0A2C9W0H1, A0A2C9W130, A0A2C9W5T2, A0A2C9W8N7, A0A2C9W9I9, A0A2C9WAK2, A0A2C9WCK3, A0A2C9WG81, A0A2C9WGI1 -> Mostly uncharacterized, incl. Membrane-anchored ubiquitin-fold protein, and G-box binding factor 1-like, bZIP domain, plant
MANES_S027100, MANES_S027700, A0A2C9TZX8, A0A2C9U1M2, A0A2C9U4G8, A0A2C9U7J8, A0A2C9UGM6, A0A2C9UHE6, A0A2C9UI25, A0A2C9UI45, A0A2C9USI3, A0A2C9UW85, A0A2C9UY17, A0A2C9UZ15, A0A2C9V1E5, A0A2C9V2I4, A0A2C9V3F7, A0A2C9V477, A0A2C9V9L7, A0A2C9VC71, A0A2C9VCI0, A0A2C9VFS1, A0A2C9VJ39, A0A2C9VYG8, A0A2C9W0H1, A0A2C9W130, A0A2C9W9I9, A0A2C9WAK2, A0A2C9WCK3, A0A2C9WG81, A0A2C9WGI1 -> Mostly uncharacterized, incl. Morc, S5 domain 2-like, and Zinc finger, C3HC4 type (RING finger)
MANES_S027100, MANES_S027700, A0A2C9TZX8, A0A2C9U1M2, A0A2C9U4G8, A0A2C9U7J8, A0A2C9UGM6, A0A2C9UHE6, A0A2C9UI25, A0A2C9UI45, A0A2C9USI3, A0A2C9UW85, A0A2C9UZ15, A0A2C9V2I4, A0A2C9V3F7, A0A2C9V477, A0A2C9V9L7, A0A2C9VC71, A0A2C9VCI0, A0A2C9VFS1, A0A2C9VJ39, A0A2C9VYG8, A0A2C9W130, A0A2C9W9I9, A0A2C9WAK2, A0A2C9WCK3 -> Mostly uncharacterized, incl. Morc, S5 domain 2-like, and Transcription factor RADIALIS-like
MANES_S027700, A0A2C9U4G8, A0A2C9UGM6, A0A2C9UHE6, A0A2C9UI25, A0A2C9UZ15, A0A2C9V2I4, A0A2C9V3F7, A0A2C9V9L7, A0A2C9VC71, A0A2C9VCI0, A0A2C9VJ39, A0A2C9VYG8, A0A2C9W130 -> Mixed, incl. The RING-variant domain is a C4HC3 zinc-finger like motif found in a number of cellular and viral proteins. Some of these proteins have been shown both in vivo and in vitro to have ubiquitin E3 ligase activity., and Cilium
A0A2C9UGM6, A0A2C9UI25, A0A2C9V2I4, A0A2C9VJ39, A0A2C9VYG8, A0A2C9W130 -> Mixed, incl. Cilium, and Transcription factor RADIALIS-like
MANES_S027100, A0A2C9TZX8, A0A2C9U1M2, A0A2C9U7J8, A0A2C9UI45, A0A2C9USI3, A0A2C9UW85, A0A2C9V477, A0A2C9VFS1, A0A2C9W9I9, A0A2C9WAK2, A0A2C9WCK3 -> Mixed, incl. Morc, S5 domain 2-like, and Phospholipid homeostasis
A0A2C9TZX8, A0A2C9U7J8, A0A2C9USI3, A0A2C9UW85, A0A2C9WCK3 -> Morc, S5 domain 2-like, and Phospholipid homeostasis
MANES_S027100, A0A2C9U1M2, A0A2C9UI45, A0A2C9V477, A0A2C9VFS1, A0A2C9W9I9 -> Mixed, incl. SUZ domain, and Reticulon
A0A2C9UY17, A0A2C9V1E5, A0A2C9W0H1, A0A2C9WG81, A0A2C9WGI1 -> Zinc finger, C3HC4 type (RING finger), and LysM and putative peptidoglycan-binding domain-containing protein 1-4
A0A251LJF2, A0A251LP88, A0A251LVK3, A0A2C9U0N3, A0A2C9U1B4, A0A2C9U1Q9, A0A2C9UBT4, A0A2C9UKF2, A0A2C9VQA5, A0A2C9W8N7 -> Mixed, incl. Membrane-anchored ubiquitin-fold protein, and Disordered region downstream of MFMR
A0A251LVK3, A0A2C9U0N3, A0A2C9UBT4, A0A2C9UKF2, A0A2C9VQA5 -> Mixed, incl. Disordered region downstream of MFMR, and Basic leucine zipper 8/43
MANES_S108700, A0A251KH33, A0A251KI33, A0A251KUE4, A0A251L313, A0A251LS97, A0A2C9U0H0, A0A2C9U531, A0A2C9U8B0, A0A2C9U8J7, A0A2C9U8M9, A0A2C9UAI6, A0A2C9UAU2, A0A2C9UB80, A0A2C9UBS5, A0A2C9UD75, A0A2C9UGF4, A0A2C9UJ44, A0A2C9UJV9, A0A2C9UKR5, A0A2C9USR4, A0A2C9UTL4, A0A2C9UZC3, A0A2C9UZT4, A0A2C9V259, A0A2C9V4V2, A0A2C9V5Y4, A0A2C9V800, A0A2C9V9M7, A0A2C9VAU2, A0A2C9VEA7, A0A2C9VEJ5, A0A2C9VF13, A0A2C9VII5, A0A2C9VPC2, A0A2C9VPS8, A0A2C9VUV1, A0A2C9VUZ4, A0A2C9VWD8, A0A2C9W0T8, A0A2C9W2I7, A0A2C9W2L6, A0A2C9W2X5, A0A2C9W5Y4, A0A2C9W720, A0A2C9W7U5, A0A2C9W9T0, A0A2C9WA12, A0A2C9WC29, A0A2C9WD45, A0A2C9WDC6, A0A2C9WFT4, A0A2C9WJY7, A0A2C9WM59, A0A2C9WMK3, A0A2C9WMM9, A0A2C9WNA9 -> Mixed, incl. TB2/DP1, HVA22 family, and GB1/RHD3-type guanine nucleotide-binding (G) domain
MANES_S108700, A0A251KH33, A0A251KI33, A0A251LS97, A0A2C9U0H0, A0A2C9U8M9, A0A2C9UAU2, A0A2C9UB80, A0A2C9UBS5, A0A2C9UD75, A0A2C9UGF4, A0A2C9UJ44, A0A2C9UJV9, A0A2C9UKR5, A0A2C9USR4, A0A2C9UZT4, A0A2C9V4V2, A0A2C9V5Y4, A0A2C9VF13, A0A2C9VII5, A0A2C9VPC2, A0A2C9VPS8, A0A2C9VUV1, A0A2C9VUZ4, A0A2C9VWD8, A0A2C9W2I7, A0A2C9W2L6, A0A2C9W720, A0A2C9W7U5, A0A2C9W9T0, A0A2C9WA12, A0A2C9WFT4, A0A2C9WMM9, A0A2C9WNA9 -> Mixed, incl. TB2/DP1, HVA22 family, and BT1 family
A0A251KH33, A0A251KI33, A0A251LS97, A0A2C9U0H0, A0A2C9UAU2, A0A2C9UBS5, A0A2C9UGF4, A0A2C9UJ44, A0A2C9UJV9, A0A2C9UKR5, A0A2C9USR4, A0A2C9UZT4, A0A2C9V4V2, A0A2C9V5Y4, A0A2C9VF13, A0A2C9VII5, A0A2C9VPC2, A0A2C9VUV1, A0A2C9VUZ4, A0A2C9VWD8, A0A2C9W2I7, A0A2C9WA12, A0A2C9WFT4, A0A2C9WNA9 -> TB2/DP1, HVA22 family, and RHD3/Sey1
A0A251KH33, A0A251KI33, A0A251LS97, A0A2C9U0H0, A0A2C9UAU2, A0A2C9UBS5, A0A2C9UGF4, A0A2C9UJV9, A0A2C9UKR5, A0A2C9USR4, A0A2C9UZT4, A0A2C9V4V2, A0A2C9VF13, A0A2C9VII5, A0A2C9VPC2, A0A2C9VUV1, A0A2C9VWD8, A0A2C9W2I7, A0A2C9WNA9 -> TB2/DP1, HVA22 family, and RHD3/Sey1
A0A251KI33, A0A251LS97, A0A2C9U0H0, A0A2C9UAU2, A0A2C9UBS5, A0A2C9UGF4, A0A2C9UJV9, A0A2C9UKR5, A0A2C9USR4, A0A2C9UZT4, A0A2C9VPC2, A0A2C9VUV1, A0A2C9VWD8, A0A2C9WNA9 -> TB2/DP1, HVA22 family, and Lunapark family
A0A251KI33, A0A2C9U0H0, A0A2C9UBS5, A0A2C9UJV9, A0A2C9VUV1, A0A2C9VWD8, A0A2C9WNA9 -> Endoplasmic reticulum tubular network organization, and TB2/DP1, HVA22 family
A0A251LS97, A0A2C9UAU2, A0A2C9UGF4, A0A2C9UKR5, A0A2C9USR4, A0A2C9UZT4, A0A2C9VPC2 -> RHD3/Sey1, and TB2/DP1, HVA22 family
A0A251KH33, A0A2C9V4V2, A0A2C9VF13, A0A2C9VII5, A0A2C9W2I7 -> U1-like zinc finger, and Sterol transport protein NPC2-like
A0A2C9UB80, A0A2C9UD75, A0A2C9VPS8, A0A2C9W2L6, A0A2C9W7U5 -> Folate-biopterin transporter
A0A251KUE4, A0A2C9U531, A0A2C9U8B0, A0A2C9U8J7, A0A2C9UAI6, A0A2C9UTL4, A0A2C9V259, A0A2C9V9M7, A0A2C9VAU2, A0A2C9VEA7, A0A2C9W0T8, A0A2C9W2X5, A0A2C9W5Y4, A0A2C9WC29, A0A2C9WD45, A0A2C9WDC6, A0A2C9WJY7, A0A2C9WM59, A0A2C9WMK3 -> Mixed, incl. Interferon gamma signaling, and Spartin-like
A0A251KUE4, A0A2C9U531, A0A2C9U8B0, A0A2C9U8J7, A0A2C9VEA7, A0A2C9W2X5, A0A2C9WC29, A0A2C9WD45, A0A2C9WDC6, A0A2C9WM59, A0A2C9WMK3 -> Interferon gamma signaling, and Spartin-like
A0A2C9U8J7, A0A2C9W2X5, A0A2C9WC29, A0A2C9WD45, A0A2C9WM59 -> Spartin-like, and Immune response-activating signal transduction
A0A2C9UAI6, A0A2C9UTL4, A0A2C9V259, A0A2C9W5Y4, A0A2C9WJY7 -> Seipin family, and G-box binding protein MFMR
MANES_S019800, A0A251IR18, A0A251JGY7, A0A251KE05, A0A251KT69, A0A2C9UC67, A0A2C9UD86, A0A2C9UI34, A0A2C9UV95, A0A2C9UVW5, A0A2C9UZ70, A0A2C9V159, A0A2C9V3L5, A0A2C9V7R5, A0A2C9V7U8, A0A2C9V7W2, A0A2C9V8D3, A0A2C9V8L8, A0A2C9V8Z9, A0A2C9V9C9, A0A2C9VBK4, A0A2C9VE02, A0A2C9VEB0, A0A2C9VHA0, A0A2C9VJM6, A0A2C9VL10, A0A2C9VM98, A0A2C9VPB2, A0A2C9VPC1, A0A2C9VSV3, A0A2C9VVH3, A0A2C9W9X4, A0A2C9WAJ2, A0A2C9WB51, A0A2C9WCR7, A0A2C9WL63, A0A2C9WPI4 -> Mixed, incl. Phosphate bond hydrolysis by NUDT proteins, and peptidyl-L-cysteine S-palmitoylation
MANES_S019800, A0A251IR18, A0A251KE05, A0A251KT69, A0A2C9UC67, A0A2C9UI34, A0A2C9UV95, A0A2C9UVW5, A0A2C9V3L5, A0A2C9V7U8, A0A2C9V7W2, A0A2C9V8D3, A0A2C9V8L8, A0A2C9V9C9, A0A2C9VE02, A0A2C9VHA0, A0A2C9VL10, A0A2C9VM98, A0A2C9VPB2, A0A2C9VPC1, A0A2C9VSV3, A0A2C9VVH3, A0A2C9WAJ2, A0A2C9WCR7, A0A2C9WL63, A0A2C9WPI4 -> Mixed, incl. peptidyl-L-cysteine S-palmitoylation, and AN1-like Zinc finger
MANES_S019800, A0A251KE05, A0A251KT69, A0A2C9UV95, A0A2C9V7U8, A0A2C9V8D3, A0A2C9VL10, A0A2C9VPB2, A0A2C9VVH3, A0A2C9WAJ2, A0A2C9WCR7, A0A2C9WL63, A0A2C9WPI4 -> Mixed, incl. Surfactant metabolism, and E3 ubiquitin-protein ligase RFWD3
MANES_S019800, A0A2C9UV95, A0A2C9VPB2, A0A2C9VVH3, A0A2C9WL63 -> Mixed, incl. E3 ubiquitin-protein ligase RFWD3, and HNH endonuclease
